One subsystem of EMBL GEMs Weissella minor DSM 20014, a genome-scale metabolic model of Weissella minor DSM 20014: 7 reactions and 5 genes.
The model file names no subsystems; reactions are grouped by the subsystem or pathway that their identifiers have in BiGG, VMH, KEGG or MetaCyc, so a group may be only a fragment of its pathway.

- CoA + S Succinyldihydrolipoamide -> Succinyl-CoA + Dihydrolipoamide in the cytosol. Oxoglutarate dehydrogenase (dihydrolipoamide S-succinyltransferase) (EC 2.3.1.61), no gene assigned.
- Citrate -> Acetate + Oxaloacetate in the cytosol. Citrate lyase (EC 4.1.3.6), encoded by WP_057787561.1 and WP_057787563.1 and WP_057787565.1.
- L-Malate + NAD+ <-> H+ + NADH + Oxaloacetate in the cytosol. Malate dehydrogenase (EC 1.1.1.37), encoded by WP_057788045.1.
- FADH2 + Fumarate -> FAD + Succinate in the cytosol. FRD (EC 1.3.5.1), no gene assigned.
- 2-Demethylmenaquinol 8 + Fumarate -> 2-Demethylmenaquinone 8 + Succinate in the cytosol. Fumarate reductase (EC 1.3.99.1), no gene assigned.
- Fumarate + H2O <-> L-Malate in the cytosol. Fumarase (EC 4.2.1.2), no gene assigned.
- 2-Oxoglutarate + H+ -> CO2 + Succinic semialdehyde in the cytosol. 2 oxoglutarate decarboxylase (EC 4.1.1.71), encoded by WP_057786514.1.

Subsystem: Citric Acid Cycle